Regulon: Aco012562 targets (part 1 of 3)
Species: Ananas comosus
Database: PlantRegMap
Method: promoter scan with the factor's binding motif, no further support

Genes with the motif in their promoter (7452):
Aco015265 Aco015012 Aco004102 Aco007006 Aco012225 Aco010495 Aco004963 Aco004541 Aco002288 Aco021130 Aco004929 Aco011621 Aco002911 Aco000810 Aco006842 Aco002358 Aco000285 Aco029102 Aco001671 Aco014915 Aco010125 Aco016927 Aco020393 Aco006936 Aco007528
Aco019449 Aco015863 Aco022474 Aco005837 Aco023513 Aco020407 Aco016658 Aco005956 Aco013017 Aco028778 Aco024814 Aco024755 Aco018873 Aco005688 Aco003071 Aco026205 Aco020025 Aco010183 Aco012309 Aco016331 Aco026633 Aco013531 Aco003209 Aco003568 Aco019039
Aco021635 Aco030466 Aco019458 Aco025070 Aco010615 Aco001017 Aco018566 Aco021227 Aco012573 Aco021999 Aco023434 Aco003793 Aco014033 Aco004084 Aco023574 Aco030893 Aco018478 Aco021016 Aco020633 Aco003203 Aco012340 Aco020917 Aco006242 Aco010500 Aco009991
Aco020278 Aco030478 Aco021628 Aco011385 Aco026709 Aco019067 Aco028722 Aco011979 Aco014154 Aco005617 Aco024175 Aco017253 Aco006049 Aco024343 Aco028320 Aco006706 Aco022216 Aco000726 Aco028887 Aco012830 Aco001603 Aco002339 Aco021515 Aco000230 Aco009038
Aco020149 Aco012263 Aco017828 Aco019735 Aco003309 Aco017988 Aco030222 Aco016584 Aco011406 Aco022051 Aco003559 Aco005044 Aco004585 Aco019065 Aco001290 Aco010602 Aco012416 Aco006983 Aco021340 Aco014079 Aco023115 Aco015605 Aco017348 Aco010943 Aco006311
Aco020215 Aco015217 Aco008269 Aco000700 Aco009758 Aco004737 Aco019312 Aco021653 Aco000965 Aco016320 Aco020372 Aco010150 Aco008841 Aco016672 Aco020654 Aco009210 Aco025180 Aco004810 Aco001075 Aco006102 Aco006070 Aco031495 Aco000449 Aco021377 Aco012857
Aco009152 Aco012257 Aco016154 Aco014326 Aco011312 Aco029025 Aco026337 Aco022880 Aco013667 Aco014962 Aco016856 Aco025249 Aco012956 Aco014335 Aco008952 Aco025575 Aco022644 Aco013394 Aco009233 Aco000883 Aco017663 Aco003630 Aco011725 Aco016492 Aco017693
Aco007639 Aco007908 Aco011973 Aco014287 Aco014710 Aco027904 Aco015187 Aco010143 Aco011043 Aco001980 Aco001889 Aco024702 Aco006087 Aco017240 Aco012050 Aco020087 Aco000571 Aco027193 Aco016208 Aco004189 Aco022072 Aco009932 Aco002239 Aco022156 Aco003680
Aco001366 Aco023600 Aco005781 Aco027707 Aco019078 Aco003156 Aco028639 Aco011423 Aco019359 Aco031765 Aco013279 Aco016865 Aco011674 Aco004948 Aco024457 Aco007467 Aco000836 Aco030051 Aco004641 Aco015911 Aco005868 Aco012376 Aco006179 Aco007904 Aco030868
Aco027872 Aco019879 Aco015108 Aco022164 Aco004320 Aco005078 Aco008326 Aco021124 Aco013250 Aco023492 Aco019368 Aco011605 Aco027994 Aco000580 Aco009545 Aco002538 Aco029277 Aco028069 Aco005473 Aco029942 Aco003224 Aco020462 Aco002943 Aco011449 Aco013273
Aco025785 Aco027975 Aco007790 Aco004005 Aco016886 Aco003106 Aco017155 Aco017451 Aco008079 Aco005314 Aco009492 Aco002078 Aco025306 Aco005350 Aco022393 Aco016192 Aco002221 Aco022196 Aco021683 Aco013478 Aco031608 Aco004361 Aco010218 Aco009887 Aco009747
Aco024703 Aco005234 Aco009353 Aco017088 Aco004429 Aco017254 Aco009961 Aco001749 Aco019116 Aco006142 Aco028644 Aco000242 Aco013589 Aco006296 Aco011279 Aco023399 Aco017642 Aco019105 Aco007720 Aco001779 Aco029371 Aco017745 Aco005483 Aco027327 Aco018691
Aco004697 Aco006947 Aco002601 Aco009371 Aco027484 Aco001830 Aco019862 Aco006014 Aco000095 Aco003747 Aco007450 Aco026805 Aco005703 Aco031564 Aco020631 Aco014124 Aco021290 Aco024466 Aco006749 Aco028275 Aco031732 Aco019200 Aco013971 Aco003877 Aco013266
Aco019467 Aco013909 Aco031516 Aco022480 Aco012366 Aco003367 Aco004108 Aco021413 Aco003527 Aco003468 Aco017990 Aco000434 Aco014959 Aco029923 Aco029581 Aco007265 Aco009311 Aco003193 Aco012404 Aco027356 Aco017496 Aco002187 Aco030675 Aco018071 Aco012683
Aco018528 Aco001039 Aco030721 Aco021332 Aco023204 Aco025111 Aco017458 Aco009214 Aco001151 Aco022013 Aco006970 Aco013369 Aco016115 Aco009687 Aco017806 Aco006463 Aco016709 Aco015218 Aco025095 Aco005516 Aco014792 Aco016094 Aco019554 Aco004571 Aco019232
Aco021569 Aco019482 Aco002119 Aco012925 Aco014032 Aco029392 Aco029518 Aco029730 Aco024544 Aco016707 Aco005632 Aco026959 Aco011149 Aco003608 Aco026310 Aco003073 Aco003888 Aco016249 Aco004258 Aco017075 Aco010645 Aco008537 Aco015019 Aco007466 Aco001553
Aco018899 Aco006220 Aco021631 Aco012725 Aco021184 Aco001508 Aco008453 Aco008606 Aco008820 Aco025039 Aco002690 Aco017048 Aco027351 Aco017096 Aco016241 Aco006316 Aco006874 Aco018151 Aco002839 Aco017933 Aco018829 Aco003294 Aco031726 Aco019529 Aco001329
Aco024367 Aco022973 Aco000599 Aco028386 Aco008612 Aco028135 Aco022634 Aco005261 Aco020448 Aco001165 Aco015690 Aco011597 Aco011625 Aco024743 Aco016073 Aco010232 Aco008047 Aco000232 Aco004824 Aco013938 Aco002352 Aco017388 Aco017437 Aco015696 Aco009136
Aco002322 Aco011759 Aco023086 Aco020728 Aco008668 Aco004611 Aco017429 Aco010087 Aco010829 Aco026312 Aco003496 Aco008627 Aco005291 Aco000581 Aco007229 Aco007835 Aco003962 Aco009553 Aco001846 Aco003976 Aco024996 Aco002491 Aco009270 Aco018953 Aco017649
Aco004722 Aco011521 Aco001727 Aco025407 Aco015074 Aco018544 Aco010254 Aco010414 Aco010388 Aco014063 Aco020271 Aco015606 Aco030256 Aco001871 Aco027647 Aco003129 Aco030132 Aco024143 Aco016945 Aco007629 Aco010487 Aco001604 Aco017505 Aco018095 Aco003383
Aco031780 Aco029451 Aco011818 Aco000653 Aco030260 Aco021620 Aco014799 Aco001102 Aco017277 Aco011998 Aco003594 Aco020340 Aco005347 Aco022288 Aco020630 Aco013885 Aco019214 Aco004901 Aco024325 Aco021231 Aco021663 Aco026249 Aco014086 Aco010442 Aco028287
Aco012244 Aco017817 Aco023222 Aco012420 Aco011248 Aco029792 Aco006397 Aco002210 Aco015162 Aco022300 Aco023107 Aco010097 Aco009283 Aco019377 Aco019525 Aco019209 Aco030726 Aco028967 Aco024262 Aco010400 Aco001361 Aco003963 Aco010157 Aco014062 Aco010746
Aco004142 Aco004693 Aco021908 Aco002954 Aco008196 Aco007973 Aco006447 Aco007140 Aco024549 Aco012251 Aco005955 Aco030380 Aco015830 Aco000277 Aco012926 Aco020370 Aco005105 Aco014208 Aco010251 Aco022383 Aco012828 Aco001799 Aco030326 Aco008071 Aco020102
Aco003182 Aco022085 Aco007814 Aco004916 Aco006232 Aco021313 Aco026527 Aco028593 Aco021698 Aco006058 Aco031212 Aco017576 Aco003577 Aco000818 Aco000474 Aco011515 Aco005585 Aco012385 Aco015535 Aco008773 Aco009266 Aco005885 Aco009868 Aco002882 Aco017232
Aco008700 Aco021335 Aco017753 Aco029963 Aco015689 Aco019690 Aco005709 Aco009330 Aco019564 Aco017747 Aco020879 Aco011275 Aco004615 Aco019456 Aco010321 Aco029962 Aco018569 Aco020075 Aco003146 Aco009714 Aco015835 Aco009412 Aco015405 Aco017285 Aco002248
Aco015852 Aco028850 Aco019826 Aco026645 Aco001320 Aco001345 Aco013785 Aco007568 Aco006041 Aco002521 Aco007827 Aco013393 Aco010934 Aco013722 Aco007946 Aco015983 Aco018160 Aco012843 Aco019788 Aco012873 Aco017502 Aco025523 Aco026626 Aco009246 Aco026193
Aco013474 Aco017909 Aco027368 Aco007254 Aco010621 Aco003497 Aco002845 Aco000642 Aco027932 Aco014057 Aco015725 Aco029210 Aco023207 Aco023293 Aco000106 Aco009607 Aco002080 Aco024207 Aco008431 Aco001750 Aco014906 Aco015614 Aco029692 Aco013516 Aco005353
Aco003729 Aco012767 Aco029700 Aco006633 Aco008734 Aco012870 Aco005953 Aco028935 Aco024672 Aco026011 Aco002548 Aco013629 Aco000395 Aco022114 Aco014754 Aco008050 Aco029864 Aco008755 Aco018854 Aco015021 Aco004460 Aco011031 Aco014367 Aco007878 Aco020121
Aco005099 Aco020363 Aco019534 Aco003153 Aco002984 Aco014104 Aco003672 Aco005682 Aco014457 Aco008372 Aco029573 Aco030020 Aco015088 Aco011202 Aco017449 Aco001435 Aco026467 Aco012999 Aco022112 Aco020050 Aco010041 Aco015338 Aco016881 Aco008314 Aco023645
Aco008569 Aco003777 Aco002485 Aco011529 Aco014083 Aco019424 Aco022753 Aco008236 Aco026896 Aco014956 Aco013217 Aco025694 Aco014243 Aco020262 Aco018432 Aco019090 Aco021299 Aco002793 Aco000333 Aco009161 Aco015650 Aco007442 Aco018513 Aco006450 Aco031427
Aco006849 Aco003720 Aco008526 Aco024882 Aco015049 Aco006402 Aco018354 Aco001501 Aco003253 Aco000689 Aco009904 Aco017328 Aco014030 Aco005474 Aco017954 Aco017274 Aco009028 Aco017501 Aco019501 Aco019829 Aco020922 Aco020535 Aco031384 Aco005150 Aco029480
Aco031889 Aco014783 Aco028580 Aco001463 Aco013645 Aco009882 Aco013947 Aco005839 Aco008187 Aco007586 Aco005248 Aco021543 Aco015431 Aco004713 Aco011552 Aco003134 Aco015360 Aco010354 Aco011055 Aco005584 Aco031348 Aco011735 Aco012694 Aco029432 Aco021805
Aco018718 Aco016022 Aco012542 Aco030903 Aco018631 Aco000519 Aco005515 Aco031346 Aco005711 Aco017803 Aco030368 Aco002104 Aco027827 Aco026203 Aco001853 Aco009739 Aco023037 Aco009664 Aco026561 Aco006371 Aco009486 Aco001328 Aco012310 Aco023864 Aco001885
Aco002289 Aco025072 Aco023477 Aco027674 Aco007066 Aco016332 Aco025292 Aco011719 Aco016394 Aco006267 Aco008594 Aco001815 Aco001131 Aco018817 Aco010184 Aco002971 Aco027070 Aco014711 Aco012315 Aco014542 Aco022683 Aco005174 Aco018115 Aco029558 Aco010878
Aco024266 Aco007600 Aco011859 Aco015939 Aco024244 Aco002907 Aco017374 Aco027168 Aco019756 Aco031841 Aco000083 Aco000903 Aco028640 Aco027712 Aco005375 Aco007811 Aco020942 Aco000373 Aco007876 Aco018875 Aco013182 Aco006218 Aco021495 Aco025775 Aco021558
Aco006517 Aco013889 Aco024704 Aco003792 Aco002573 Aco031862 Aco003553 Aco006919 Aco030323 Aco005939 Aco019696 Aco010022 Aco000612 Aco025142 Aco014304 Aco012852 Aco008855 Aco011245 Aco024257 Aco013110 Aco019745 Aco019335 Aco022019 Aco015731 Aco008514
Aco006404 Aco002143 Aco029378 Aco001926 Aco025462 Aco012119 Aco019045 Aco027037 Aco013888 Aco004095 Aco005501 Aco029832 Aco009637 Aco007797 Aco009073 Aco016888 Aco023943 Aco012410 Aco024481 Aco012327 Aco025435 Aco027399 Aco019076 Aco012785 Aco023279
Aco008427 Aco026928 Aco031820 Aco021772 Aco000047 Aco019916 Aco007734 Aco013557 Aco013830 Aco008519 Aco001728 Aco003400 Aco018185 Aco009081 Aco010155 Aco023409 Aco001106 Aco013755 Aco024663 Aco000280 Aco021752 Aco026529 Aco022944 Aco027170 Aco023666
Aco016669 Aco012428 Aco029450 Aco030336 Aco005282 Aco030371 Aco015729 Aco027508 Aco020777 Aco021276 Aco014612 Aco031737 Aco003656 Aco011565 Aco010526 Aco015244 Aco001559 Aco004855 Aco014595 Aco016887 Aco023990 Aco015967 Aco020834 Aco004816 Aco012324
Aco015860 Aco005980 Aco025555 Aco027415 Aco016986 Aco007873 Aco010990 Aco019237 Aco011645 Aco023982 Aco011544 Aco012920 Aco006168 Aco023289 Aco026441 Aco010344 Aco010455 Aco018855 Aco012455 Aco013020 Aco017516 Aco025362 Aco016195 Aco003673 Aco017156
Aco021450 Aco016413 Aco022941 Aco012267 Aco001397 Aco004075 Aco007680 Aco027067 Aco026657 Aco013852 Aco005985 Aco011412 Aco027901 Aco006666 Aco010564 Aco020558 Aco005338 Aco006439 Aco031170 Aco014942 Aco021826 Aco020806 Aco030481 Aco005766 Aco019549
Aco025166 Aco019618 Aco024697 Aco020531 Aco012587 Aco013669 Aco031528 Aco031736 Aco010567 Aco017901 Aco017643 Aco013075 Aco023642 Aco014535 Aco019785 Aco010431 Aco020514 Aco008766 Aco012342 Aco024369 Aco013679 Aco007690 Aco011212 Aco017026 Aco020309
Aco027182 Aco019064 Aco014644 Aco007636 Aco027864 Aco006632 Aco013983 Aco013536 Aco008247 Aco021779 Aco003811 Aco003033 Aco017066 Aco017014 Aco013218 Aco028220 Aco014462 Aco021911 Aco001486 Aco012492 Aco000286 Aco002708 Aco021854 Aco027559 Aco023779
Aco026691 Aco013943 Aco005783 Aco031583 Aco030527 Aco013571 Aco021443 Aco023865 Aco021389 Aco007258 Aco016038 Aco011888 Aco017393 Aco005954 Aco010343 Aco017271 Aco012112 Aco013544 Aco028116 Aco018863 Aco010871 Aco028873 Aco001530 Aco018252 Aco015816
Aco014138 Aco019466 Aco013080 Aco030876 Aco007847 Aco022723 Aco007064 Aco013271 Aco011469 Aco006312 Aco028047 Aco017145 Aco024221 Aco008543 Aco026435 Aco001821 Aco014357 Aco007336 Aco027815 Aco018999 Aco025701 Aco007769 Aco020411 Aco014305 Aco012856
Aco016828 Aco001398 Aco016114 Aco031769 Aco015777 Aco004953 Aco002822 Aco013278 Aco026277 Aco028789 Aco002405 Aco014824 Aco031761 Aco020770 Aco002998 Aco023111 Aco004772 Aco015730 Aco005500 Aco019055 Aco004654 Aco005255 Aco008575 Aco013392 Aco013041
Aco003709 Aco019606 Aco012494 Aco013972 Aco014321 Aco023866 Aco023823 Aco015559 Aco017396 Aco015424 Aco025574 Aco008935 Aco016159 Aco025090 Aco011086 Aco011656 Aco019420 Aco017957 Aco029935 Aco009691 Aco016611 Aco000390 Aco015699 Aco008831 Aco014802
Aco010501 Aco012869 Aco022210 Aco030300 Aco003025 Aco012044 Aco016837 Aco009157 Aco017792 Aco012802 Aco010570 Aco020903 Aco020095 Aco024565 Aco013274 Aco006887 Aco028330 Aco003467 Aco007007 Aco004337 Aco018006 Aco000168 Aco014635 Aco018531 Aco025253
Aco020382 Aco013616 Aco018862 Aco013301 Aco003754 Aco014731 Aco029813 Aco016408 Aco017411 Aco011238 Aco022958 Aco001108 Aco012232 Aco005608 Aco000658 Aco009603 Aco013668 Aco024877 Aco022569 Aco004606 Aco016702 Aco021518 Aco011324 Aco017667 Aco029105
Aco002932 Aco030821 Aco007134 Aco020151 Aco004843 Aco011361 Aco015130 Aco000978 Aco008156 Aco009602 Aco011186 Aco016072 Aco023893 Aco006599 Aco009265 Aco016595 Aco011744 Aco018918 Aco015210 Aco011115 Aco014255 Aco012367 Aco017234 Aco006355 Aco021317
Aco013657 Aco030618 Aco018231 Aco001236 Aco005139 Aco022871 Aco003362 Aco012224 Aco008040 Aco020752 Aco030850 Aco010625 Aco003903 Aco015640 Aco003683 Aco004335 Aco002717 Aco001715 Aco031825 Aco021292 Aco001741 Aco023598 Aco012190 Aco012923 Aco006150
Aco017541 Aco022061 Aco012328 Aco020397 Aco026063 Aco015610 Aco010267 Aco013013 Aco029534 Aco001354 Aco030479 Aco021383 Aco030021 Aco000624 Aco007909 Aco015843 Aco017079 Aco013563 Aco025747 Aco007200 Aco018064 Aco008043 Aco006822 Aco019059 Aco025801
Aco004694 Aco019537 Aco017617 Aco024788 Aco008030 Aco005208 Aco013335 Aco014721 Aco005281 Aco010864 Aco010490 Aco013675 Aco008874 Aco018975 Aco019900 Aco025422 Aco031530 Aco031768 Aco001547 Aco012386 Aco026263 Aco006693 Aco008579 Aco009061 Aco000090
Aco009219 Aco028759 Aco008752 Aco004891 Aco013213 Aco024071 Aco012826 Aco020556 Aco011416 Aco008354 Aco005609 Aco017452 Aco005289 Aco026549 Aco000727 Aco000984 Aco016540 Aco002203 Aco016148 Aco025794 Aco030345 Aco010697 Aco002632 Aco006569 Aco007222
Aco021814 Aco013618 Aco031576 Aco015740 Aco011142 Aco013476 Aco013222 Aco021975 Aco029383 Aco017022 Aco006424 Aco003934 Aco013352 Aco006870 Aco000901 Aco023689 Aco007966 Aco011966 Aco006565 Aco006101 Aco004645 Aco001155 Aco016736 Aco027575 Aco007377
Aco006863 Aco021932 Aco010515 Aco001878 Aco003069 Aco001154 Aco017120 Aco003083 Aco015481 Aco012322 Aco007841 Aco018488 Aco001928 Aco022909 Aco015044 Aco006251 Aco018861 Aco009992 Aco028084 Aco014424 Aco023106 Aco015676 Aco011949 Aco020569 Aco018438
Aco026225 Aco018392 Aco015241 Aco004962 Aco007326 Aco004225 Aco014933 Aco003394 Aco026864 Aco010754 Aco018065 Aco009838 Aco022823 Aco006119 Aco006664 Aco007278 Aco010967 Aco012597 Aco011374 Aco014074 Aco002107 Aco022694 Aco000867 Aco018853 Aco002395
Aco016746 Aco019573 Aco004268 Aco020009 Aco004218 Aco014161 Aco007740 Aco023119 Aco030776 Aco011008 Aco004600 Aco031378 Aco021576 Aco006756 Aco001886 Aco023061 Aco010617 Aco020484 Aco009495 Aco009040 Aco004304 Aco000733 Aco011053 Aco022247 Aco003097
Aco017898 Aco001325 Aco002777 Aco013586 Aco001825 Aco019054 Aco009523 Aco005421 Aco009933 Aco015615 Aco014877 Aco030659 Aco004828 Aco030334 Aco020305 Aco024847 Aco022003 Aco018571 Aco022646 Aco013391 Aco014220 Aco025610 Aco019697 Aco002537 Aco010166
Aco015243 Aco009727 Aco024093 Aco018193 Aco017345 Aco011856 Aco000094 Aco001073 Aco024395 Aco013879 Aco025845 Aco020565 Aco010584 Aco009411 Aco020359 Aco019563 Aco003094 Aco018198 Aco006457 Aco029147 Aco020405 Aco006027 Aco029197 Aco028949 Aco020586
Aco024054 Aco016848 Aco014436 Aco005681 Aco007669 Aco029046 Aco011960 Aco011070 Aco017951 Aco001379 Aco008150 Aco010572 Aco021484 Aco005582 Aco005080 Aco009320 Aco008696 Aco003032 Aco002306 Aco028616 Aco031128 Aco008225 Aco029767 Aco016776 Aco002689
Aco031323 Aco001095 Aco015154 Aco030982 Aco017051 Aco026886 Aco012829 Aco026919 Aco007357 Aco000192 Aco002397 Aco002412 Aco015056 Aco023044 Aco004080 Aco000101 Aco004269 Aco029855 Aco000184 Aco028855 Aco010631 Aco001263 Aco017046 Aco007169 Aco030882
Aco018816 Aco026861 Aco017336 Aco031152 Aco018224 Aco005352 Aco002309 Aco031893 Aco000175 Aco004353 Aco020617 Aco009546 Aco014912 Aco003802 Aco008662 Aco005237 Aco015398 Aco016375 Aco004977 Aco025692 Aco007942 Aco005587 Aco007043 Aco005544 Aco001178
Aco004468 Aco010023 Aco008731 Aco016999 Aco018380 Aco002713 Aco018229 Aco018909 Aco001515 Aco013472 Aco012633 Aco016930 Aco013622 Aco004690 Aco007970 Aco015971 Aco012502 Aco018548 Aco007761 Aco022496 Aco017080 Aco012716 Aco026980 Aco013171 Aco019421
Aco025252 Aco016827 Aco000651 Aco002092 Aco016058 Aco020404 Aco004662 Aco008532 Aco015873 Aco003928 Aco021417 Aco005480 Aco027566 Aco004287 Aco024669 Aco006238 Aco010719 Aco005147 Aco017847 Aco015572 Aco002272 Aco021352 Aco026583 Aco011963 Aco012088
Aco011926 Aco022225 Aco018850 Aco027659 Aco005233 Aco015534 Aco000426 Aco019290 Aco005724 Aco012022 Aco024108 Aco025864 Aco007514 Aco005926 Aco004417 Aco009750 Aco019382 Aco004518 Aco025859 Aco011172 Aco002935 Aco017341 Aco004185 Aco001317 Aco012139
Aco023813 Aco003100 Aco010397 Aco017969 Aco001478 Aco003494 Aco010845 Aco010001 Aco026534 Aco010163 Aco028856 Aco010956 Aco008252 Aco029409 Aco026000 Aco014171 Aco013156 Aco014018 Aco016382 Aco013203 Aco021360 Aco015229 Aco029164 Aco012558 Aco000957
Aco017537 Aco006536 Aco027842 Aco005425 Aco016317 Aco031719 Aco018246 Aco004893 Aco026628 Aco029370 Aco007403 Aco031389 Aco000827 Aco004155 Aco004698 Aco020812 Aco000527 Aco016773 Aco016524 Aco004046 Aco008764 Aco003741 Aco009988 Aco000708 Aco022172
Aco000010 Aco007237 Aco004871 Aco006511 Aco004166 Aco022054 Aco014671 Aco016965 Aco010178 Aco015793 Aco027043 Aco017148 Aco018810 Aco001568 Aco024023 Aco014945 Aco019031 Aco008155 Aco014820 Aco018031 Aco013670 Aco003296 Aco008500 Aco022811 Aco029698
Aco019063 Aco024458 Aco003444 Aco002779 Aco030697 Aco011619 Aco018154 Aco002040 Aco003426 Aco029438 Aco022552 Aco030851 Aco012011 Aco014312 Aco016106 Aco001780 Aco009895 Aco017967 Aco014275 Aco007030 Aco002328 Aco012561 Aco008659 Aco023401 Aco026447
Aco020280 Aco015512 Aco002219 Aco019397 Aco011596 Aco015684 Aco012944 Aco003753 Aco004204 Aco008593 Aco002340 Aco008248 Aco026794 Aco007684 Aco028787 Aco003135 Aco008013 Aco010557 Aco000317 Aco005654 Aco017487 Aco026775 Aco030875 Aco020315 Aco000418
Aco023825 Aco008350 Aco018250 Aco005318 Aco007285 Aco014682 Aco025081 Aco007571 Aco012441 Aco006518 Aco006762 Aco014471 Aco021848 Aco013379 Aco012109 Aco013231 Aco013594 Aco022495 Aco013187 Aco003935 Aco009124 Aco014185 Aco019657 Aco028671 Aco021275
Aco010122 Aco011123 Aco012240 Aco000577 Aco001542 Aco006348 Aco000339 Aco011537 Aco012286 Aco004852 Aco019205 Aco006700 Aco003201 Aco013576 Aco009974 Aco004227 Aco016879 Aco006940 Aco017171 Aco013284 Aco001230 Aco011401 Aco022158 Aco010503 Aco011714
Aco023195 Aco017607 Aco019317 Aco009993 Aco013070 Aco006841 Aco019827 Aco006769 Aco005090 Aco016023 Aco011622 Aco001312 Aco002120 Aco000970 Aco006699 Aco017986 Aco009645 Aco013487 Aco001310 Aco001906 Aco008674 Aco027422 Aco012794 Aco030013 Aco002712
Aco012705 Aco001941 Aco000506 Aco013170 Aco027762 Aco012443 Aco014551 Aco005076 Aco016274 Aco014231 Aco028860 Aco008130 Aco016885 Aco015390 Aco011089 Aco023184 Aco007582 Aco003560 Aco030411 Aco002220 Aco007012 Aco030915 Aco008276 Aco016583 Aco017858
Aco007406 Aco023966 Aco010538 Aco009286 Aco012901 Aco031762 Aco014981 Aco026951 Aco019991 Aco025777 Aco014216 Aco014695 Aco015259 Aco029172 Aco005751 Aco001042 Aco026120 Aco013079 Aco003104 Aco003621 Aco001431 Aco013104 Aco015184 Aco020205 Aco021596
Aco020043 Aco021318 Aco024920 Aco010231 Aco019362 Aco004802 Aco005780 Aco003697 Aco022921 Aco009808 Aco015407 Aco008596 Aco017538 Aco019364 Aco023110 Aco030083 Aco007476 Aco008552 Aco017378 Aco007178 Aco018813 Aco004369 Aco011777 Aco008063 Aco016670
Aco006374 Aco024897 Aco017179 Aco030680 Aco007907 Aco013849 Aco002494 Aco028019 Aco011032 Aco023264 Aco017981 Aco015247 Aco025088 Aco018158 Aco018238 Aco024022 Aco004819 Aco011754 Aco007031 Aco027346 Aco022223 Aco027558 Aco025723 Aco021109 Aco005075
Aco007784 Aco015361 Aco002356 Aco009226 Aco027370 Aco012986 Aco015841 Aco005232 Aco015695 Aco016716 Aco017679 Aco029182 Aco010393 Aco004860 Aco011593 Aco027768 Aco008747 Aco019379 Aco013073 Aco004889 Aco024133 Aco008189 Aco001185 Aco009141 Aco030455
Aco000983 Aco016346 Aco008931 Aco005029 Aco014698 Aco004317 Aco029634 Aco023053 Aco004928 Aco023656 Aco016003 Aco022308 Aco022742 Aco013351 Aco007318 Aco022147 Aco026226 Aco000661 Aco014791 Aco026808 Aco003384 Aco027874 Aco014358 Aco003770 Aco026497
Aco008613 Aco009994 Aco000427 Aco015597 Aco015959 Aco025032 Aco007678 Aco000315 Aco004068 Aco024190 Aco011556 Aco014147 Aco008607 Aco027892 Aco012778 Aco028779 Aco002900 Aco001052 Aco018088 Aco011322 Aco028581 Aco025372 Aco009791 Aco010518 Aco005693
Aco000384 Aco002162 Aco007404 Aco001465 Aco024911 Aco002170 Aco009806 Aco016728 Aco021560 Aco019689 Aco026445 Aco021106 Aco009837 Aco021989 Aco014313 Aco019294 Aco016277 Aco001678 Aco022668 Aco011430 Aco016662 Aco017977 Aco027705 Aco004020 Aco004759
Aco008580 Aco007766 Aco007581 Aco001481 Aco017131 Aco016065 Aco000938 Aco018142 Aco007004 Aco016230 Aco021043 Aco010153 Aco000012 Aco008898 Aco019429 Aco009103 Aco005081 Aco005891 Aco030709 Aco015844 Aco028413 Aco001461 Aco021386 Aco014238 Aco002673
Aco000109 Aco018648 Aco016516 Aco013875 Aco016847 Aco005557 Aco001243 Aco010612 Aco003236 Aco006997 Aco028442 Aco028950 Aco014425 Aco015281 Aco011411 Aco014825 Aco002280 Aco020945 Aco004638 Aco000238 Aco000974 Aco014395 Aco008477 Aco019370 Aco024219
Aco015299 Aco001076 Aco006044 Aco017118 Aco010796 Aco012256 Aco013368 Aco025441 Aco003682 Aco005417 Aco002714 Aco018106 Aco009903 Aco030055 Aco018251 Aco019086 Aco029677 Aco016679 Aco031258 Aco004030 Aco016851 Aco014522 Aco030955 Aco000358 Aco012243
Aco023971 Aco001854 Aco030997 Aco001616 Aco003446 Aco007499 Aco008592 Aco016017 Aco012325 Aco006760 Aco011738 Aco009990 Aco023065 Aco026643 Aco002982 Aco017690 Aco009345 Aco007489 Aco007804 Aco003297 Aco021709 Aco016962 Aco006779 Aco009422 Aco009531
Aco023241 Aco000035 Aco019629 Aco010027 Aco006303 Aco004801 Aco012054 Aco020613 Aco000995 Aco026573 Aco027278 Aco022511 Aco023525 Aco013421 Aco012608 Aco031132 Aco023009 Aco014549 Aco014778 Aco014589 Aco010359 Aco013504 Aco026629 Aco006945 Aco000330
Aco002183 Aco004592 Aco012396 Aco006086 Aco024142 Aco006978 Aco004382 Aco004143 Aco031277 Aco011871 Aco018001 Aco006211 Aco011252 Aco020101 Aco006079 Aco002214 Aco006035 Aco018049 Aco008770 Aco006622 Aco009562 Aco018384 Aco016956 Aco011051 Aco024316
Aco004580 Aco026288 Aco006446 Aco026531 Aco000130 Aco003960 Aco017732 Aco006287 Aco014025 Aco009912 Aco008540 Aco018320 Aco009333 Aco013382 Aco016253 Aco004039 Aco017290 Aco017978 Aco011694 Aco000606 Aco031490 Aco029918 Aco006005 Aco004607 Aco018010
Aco021449 Aco018454 Aco012688 Aco004124 Aco007337 Aco005509 Aco011351 Aco003508 Aco009227 Aco007930 Aco031307 Aco026106 Aco002122 Aco013876 Aco002448 Aco029390 Aco013682 Aco007125 Aco002121 Aco008531 Aco024062 Aco007215 Aco025309 Aco014489 Aco027862
Aco000355 Aco012262 Aco013442 Aco004405 Aco010241 Aco025087 Aco030289 Aco002004 Aco002480 Aco014926 Aco010536 Aco019328 Aco017276 Aco024495 Aco003270 Aco017874 Aco019411 Aco017186 Aco023381 Aco019852 Aco024245 Aco019014 Aco015982 Aco009351 Aco006946
Aco008528 Aco012274 Aco011643 Aco007566 Aco029152 Aco014288 Aco014637 Aco000994 Aco021067 Aco021584 Aco018537 Aco026587 Aco031445 Aco013499 Aco019324 Aco006741 Aco027751 Aco019103 Aco003322 Aco016605 Aco002176 Aco004766 Aco007029 Aco016412 Aco009867
Aco012023 Aco017326 Aco008209 Aco010002 Aco023200 Aco007250 Aco022245 Aco013567 Aco009643 Aco017702 Aco007605 Aco003816 Aco018729 Aco007794 Aco011769 Aco021965 Aco010366 Aco016021 Aco015716 Aco002651 Aco000078 Aco010541 Aco028183 Aco015622 Aco018020
Aco010497 Aco031682 Aco007924 Aco007780 Aco009969 Aco016064 Aco010233 Aco002111 Aco004018 Aco025367 Aco000788 Aco009112 Aco017920 Aco000182 Aco006687 Aco002757 Aco012403 Aco023183 Aco005888 Aco001269 Aco009313 Aco019195 Aco015786 Aco017739 Aco012364
Aco000887 Aco023973 Aco007885 Aco023088 Aco023165 Aco018379 Aco001186 Aco010129 Aco007264 Aco019387 Aco021725 Aco019240 Aco022206 Aco004323 Aco025092 Aco023963 Aco024571 Aco015848 Aco011555 Aco021160 Aco018355 Aco029132 Aco022276 Aco009710 Aco026432
Aco008745 Aco003948 Aco030588 Aco008297 Aco002313 Aco003434 Aco020027 Aco031213 Aco012182 Aco000738 Aco009526 Aco001049 Aco009062 Aco030107 Aco019547 Aco018992 Aco014301 Aco022176 Aco022563 Aco003075 Aco008330 Aco024138 Aco002542 Aco016761 Aco025626
Aco011285 Aco010133 Aco010386 Aco004728 Aco019523 Aco001653 Aco000139 Aco017038 Aco011100 Aco023785 Aco003101 Aco015760 Aco000256 Aco020616 Aco006107 Aco006746 Aco025755 Aco002942 Aco013069 Aco029531 Aco002831 Aco005847 Aco007719 Aco010154 Aco029150
Aco011448 Aco015146 Aco023811 Aco028786 Aco019401 Aco024279 Aco014708 Aco000371 Aco004015 Aco005884 Aco025600 Aco004897 Aco013338 Aco002555 Aco003869 Aco017050 Aco022681 Aco014687 Aco000065 Aco005690 Aco019794 Aco017097 Aco008741 Aco024667 Aco010240
Aco023225 Aco028390 Aco030273 Aco004069 Aco011288 Aco001901 Aco018971 Aco012652 Aco014435 Aco003502 Aco002212 Aco009471 Aco015890 Aco017125 Aco021210 Aco017818 Aco020124 Aco022414 Aco004573 Aco016167 Aco002944 Aco021659 Aco016071 Aco024340 Aco006413
Aco015544 Aco025262 Aco017438 Aco005103 Aco023158 Aco024989 Aco021422 Aco011378 Aco013893 Aco024065 Aco005641 Aco003424 Aco011939 Aco008399 Aco000206 Aco012350 Aco026904 Aco003761 Aco012723 Aco006395 Aco007165 Aco020789 Aco001571 Aco004822 Aco019946
